A KEGG organism pathway
Organism: Tenacibaculum finnmarkense (Prokaryotes > Bacteria > Bacteroidota > Tenacibaculum)
Projected from a reference pathway through KEGG orthologs, so not all of it need apply to this organism.
Only part of this genome's gene assignments is listed here.

Reaction sequence 1 (genes listed for only part of it):
1) Acetyl-CoA + Oxaloacetate <=> Citrate. Citrate + CoA <=> Acetyl-CoA + H2O + Oxaloacetate (R00351, EC 2.3.3.1). Catalysed by citrate synthase: PJJ26_04445.
2) Citrate <=> cis-Aconitate. Citrate <=> cis-Aconitate + H2O (R01325, EC 4.2.1.3). Catalysed by aconitate hydratase 2 / 2-methylisocitrate dehydratase: PJJ26_06155; aconitate hydratase A / 2-methylisocitrate dehydratase: PJJ26_06160.
3) cis-Aconitate <=> Isocitrate. Isocitrate <=> cis-Aconitate + H2O (R01900, EC 4.2.1.3). Catalysed by aconitate hydratase 2 / 2-methylisocitrate dehydratase: PJJ26_06155; aconitate hydratase A / 2-methylisocitrate dehydratase: PJJ26_06160.
4) Isocitrate => Glyoxylate. Reaction R00479.
5) Acetyl-CoA + Glyoxylate => (S)-Malate. Reaction R00472 or R00473 then R10612.
6) (S)-Malate <=> Oxaloacetate. (S)-Malate + NAD+ <=> Oxaloacetate + NADH + H+ (R00342, EC 1.1.1.37). Catalysed by malate dehydrogenase: mdh (PJJ26_10525).

Further reactions:
Acetyl-CoA => Acetoacetyl-CoA. 2 Acetyl-CoA <=> CoA + Acetoacetyl-CoA (R00238, EC 2.3.1.9). Catalysed by acetyl-CoA C-acetyltransferase: PJJ26_10615.
(2S)-Ethylmalonyl-CoA <=> (2R)-Ethylmalonyl-CoA (R09979, EC 5.1.99.1). Catalysed by methylmalonyl-CoA/ethylmalonyl-CoA epimerase: mce (PJJ26_02155).
(S)-Methylmalonyl-CoA => (R)-Methylmalonyl-CoA. (R)-Methylmalonyl-CoA <=> (S)-Methylmalonyl-CoA (R02765, EC 5.1.99.1). Catalysed by methylmalonyl-CoA/ethylmalonyl-CoA epimerase: mce.
Glycine => L-Serine. 5,10-Methylenetetrahydrofolate + Glycine + H2O <=> Tetrahydrofolate + L-Serine (R00945, EC 2.1.2.1). Catalysed by glycine hydroxymethyltransferase: PJJ26_06265.
Glycine => Ammonia. Glycine + Tetrahydrofolate + NAD+ <=> 5,10-Methylenetetrahydrofolate + Ammonia + CO2 + NADH + H+ (R01221, EC 1.4.1.27). Catalysed by glycine cleavage system P protein (glycine dehydrogenase): gcvP (PJJ26_09205); dihydrolipoyl dehydrogenase: lpdA (PJJ26_08665), lpdA (PJJ26_10955); glycine cleavage system T protein (aminomethyltransferase): gcvT (PJJ26_05150); glycine cleavage system H protein: gcvH (PJJ26_01515).
L-Glutamate => L-Glutamine. ATP + L-Glutamate + Ammonia <=> ADP + Orthophosphate + L-Glutamine (R00253, EC 6.3.1.2). Catalysed by glutamine synthetase: PJJ26_10305, PJJ26_10310.
Acetate => Acetyl-CoA. ATP + Acetate + CoA <=> AMP + Diphosphate + Acetyl-CoA (R00235, EC 6.2.1.1). Catalysed by acetyl-CoA synthetase: acs (PJJ26_09300).

Name of this pathway: Glyoxylate and dicarboxylate metabolism - Tenacibaculum finnmarkense
KEGG pathway tfi00630
Class: Metabolism > Carbohydrate metabolism

Modules complete in this genome:
Glycine cleavage system (M00621)
